A KEGG organism pathway
Organism: Ralstonia insidiosa (Prokaryotes > Bacteria > Betaproteobacteria > Ralstonia)
The steps and any description are KEGG's general ones. This genome's genes are matched to them by orthology.

## Interactions and regulation (reference wiring, genes placed by orthology)
- Key: -> activation, -| inhibition, => induced expression, =| repressed expression, --- binding, -+- dissociation, ..> indirect effect, -/- lost interaction, ... state change.
- ACS15_2916 [MMAB] -> Cob(II)alamin (binding/association)

## Genes
- ACS15_2916: cob(I)alamin adenosyltransferase, putative [K00798; EC 2.5.1.17]
- metH (ACS15_0216): methionine synthase [K00548; EC 2.1.1.13]
- ACS15_0218: homocysteine S-methyltransferase family protein [K00548; EC 2.1.1.13]

This pathway is Cobalamin transport and metabolism - Ralstonia insidiosa.
KEGG pathway rin04980
Class: Organismal Systems > Digestive system
